Organism: Aegilops tauschii
Source: MapMan bin assignment (PLAZA 5.0)

Genes assigned to this bin (1):
- AET4Gv20535700

MapMan bin: Protein biosynthesis > mRNA quality control > Exon Junction complex (EJC) > peripheral components > component SRm160
Identifier: 17.3.1.2.2
Parent bin: Protein biosynthesis > mRNA quality control > Exon Junction complex (EJC) > peripheral components
